Mismatch repair - Corynebacterium uterequi
KEGG pathway cut03430
Organism: Corynebacterium uterequi (Prokaryotes > Bacteria > Actinomycetota > Corynebacterium)
Projected from a reference pathway through KEGG orthologs, so not all of it need apply to this organism.
Class: Genetic Information Processing > Replication and repair

DNA mismatch repair (MMR) is a highly conserved biological pathway that plays a key role in maintaining genomic stability. MMR corrects DNA mismatches generated during DNA replication, thereby preventing mutations from becoming permanent in dividing cells. MMR also suppresses homologous recombination and was recently shown to play a role in DNA damage signaling. Defects in MMR are associated with genome-wide instability, predisposition to certain types of cancer including HNPCC, resistance to certain chemotherapeutic agents, and abnormalities in meiosis and sterility in mammalian systems. The Escherichia coli MMR pathway has been extensively studied and is well characterized. In E. coli, the mismatch-activated MutS-MutL-ATP complex licenses MutH to incise the nearest unmethylated GATC sequence. UvrD and an exonuclease generate a gap. This gap is filled by pol III and DNA ligase. The GATC sites are then methylated by Dam. Several human MMR proteins have been identified based on their homology to E. coli MMR proteins. These include human homologs of MutS and MutL. Although E. coli MutS and MutL proteins are homodimers, human MutS and MutL homologs are heterodimers. The role of hemimethylated dGATC sites as a signal for strand discrimination is not conserved from E. coli to human. Human MMR is presumed to be nick-directed in vivo, and is thought to discriminate daughter and template strands using a strand-specific nick.

Genes:
  CUTER_02660: DNA/RNA helicase, superfamily I [K03657; EC 5.6.2.4]
  uvrD2 (CUTER_02675): DNA/RNA helicase, superfamily I [K03657; EC 5.6.2.4]
  uvrD1 (CUTER_03370): ATP-dependent DNA helicase PcrA [K03657; EC 5.6.2.4]
  xseA (CUTER_03950): Exodeoxyribonuclease VII large subunit [K03601; EC 3.1.11.6]
  CUTER_03945: Exodeoxyribonuclease VII small subunit [K03602; EC 3.1.11.6]
  CUTER_08520: single stranded DNA-binding protein [K03111]
  ssb (CUTER_10850): single-strand binding protein [K03111]
  dnaE (CUTER_07240): DNA-directed DNA polymerase III PolC [K02337; EC 2.7.7.7]
  dnaN (CUTER_00010): DNA polymerase III, beta subunit [K02338; EC 2.7.7.7]
  dnaX (CUTER_00690): DNA polymerase III, subunit gamma/tau [K02343; EC 2.7.7.7]
  holA (CUTER_08160): DNA polymerase III, delta subunit [K02340; EC 2.7.7.7]
  holB (CUTER_01005): DNA polymerase III, delta subunit [K02341; EC 2.7.7.7]
  CUTER_00715: DNA polymerase III epsilon subunit-like 3'-5' exonuclease [K02342; EC 2.7.7.7]
  CUTER_04590: DNA polymerase III epsilon subunit-like 3'-5' exonuclease [K02342; EC 2.7.7.7]
  CUTER_07190: DNA polymerase III epsilon subunit-like 3'-5' exonuclease [K02342; EC 2.7.7.7]
  ligA (CUTER_04595): DNA ligase, NAD-dependent [K01972; EC 6.5.1.2]
